# Protein homeostasis > protein quality control > ribosome-associated chaperone activities > NAC chaperone heterodimer > subunit alpha

Organism: Eragrostis curvula
Source: MapMan bin assignment (PLAZA 5.0)

Genes assigned to this bin (3):
- EJB05_08225
- EJB05_06602
- EJB05_35259

Identifier: 19.1.2.1.1
Parent bin: Protein homeostasis > protein quality control > ribosome-associated chaperone activities > NAC chaperone heterodimer
